Hydrogen sulfide biosynthesis in Geomicrobium halophilum

Class: Sulfur metabolism. Proteins placed by automatic annotation (unreviewed entries).

Sub-pathway: sulfite from sulfate
Step 1 of 3: sulfate adenylyltransferase (EC 2.7.7.4). Genes: sat (HNR44_000465, A0A841PMS0)
  sulfate + ATP + H(+) = adenosine 5'-phosphosulfate + diphosphate [RHEA:18133]
Step 2 of 3: adenylyl-sulfate kinase (EC 2.7.1.25). Genes: cysC (HNR44_000466, A0A841PI04)
  adenosine 5'-phosphosulfate + ATP = 3'-phosphoadenylyl sulfate + ADP + H(+) [RHEA:24152]

Sub-pathway: hydrogen sulfide from sulfite (NADPH route)
Step 1 of 1: assimilatory sulfite reductase (NADPH) (EC 1.8.1.2). Genes: cysI (HNR44_002262, A0A841PNF4)
  hydrogen sulfide + 3 NADP(+) + 3 H2O = sulfite + 3 NADPH + 4 H(+) [RHEA:13801]
